EMBL GEMs Bacillus drentensis FJAT 10044: Propanoate metabolism
Organism: Bacillus drentensis FJAT 10044
3 reactions and 7 genes.
The model file names no subsystems; reactions are grouped by the subsystem or pathway that their identifiers have in BiGG, VMH, KEGG or MetaCyc, so a group may be only a fragment of its pathway.

1. Acetyl-CoA synthase (propionate) (ACS2), EC 6.2.1.17
   ATP + CoA + Propionate (n-C3:0) → AMP + Propanoyl-CoA + Diphosphate  (cytosol)
   Genes: A6753_RS11265 [WP_066253179_1] or A6753_RS16610 [WP_066255820_1] or acsA [WP_066258183_1]

2. Propionyl-CoA carboxylase (PPCOAC), EC 6.4.1.3
   ATP + Bicarbonate + Propanoyl-CoA → ADP + H+ + (S)-Methylmalonyl-CoA + Phosphate  (cytosol)
   Genes: A6753_RS11290 [WP_066253194_1] or A6753_RS19955 [WP_066257421_1] or (A6753_RS11275 [WP_066253187_1] and A6753_RS19955 [WP_066257421_1])

3. (S)-Methylmalonate semialdehyde:NAD+ oxidoreductase (CoA-propanoylating) (MMTSAO), EC 1.2.1.27
   CoA + NAD+ + (S)-Methylmalonate semialdehyde → CO2 + NADH + Propanoyl-CoA  (cytosol)
   Genes: A6753_RS04635 [WP_066250297_1]